A KEGG organism pathway
Organism: Sturnira hondurensis (Eukaryotes > Animals > Mammals > Chiroptera)
Projected from a reference pathway through KEGG orthologs, so not all of it need apply to this organism.

## Reactions
  Phosphatidylcholine <=> Arachidonate. Phosphatidylcholine + H2O <=> 1-Acyl-sn-glycero-3-phosphocholine + Arachidonate (R01317, EC 3.1.1.4). Catalysed by secretory phospholipase A2: PLA2G12A (118977080), PLA2G2F (118977747), PLA2G2E (118977750), PLA2G5 (118977764), PLA2G2C (118977774), PLA2G2D (118977813), PLA2G2A (118977820), PLA2G3 (118991305), PLA2G1B (118991355), PLA2G12B (118993466), 119002062; phospholipase B1, membrane-associated: PLB1 (119001471); cytosolic phospholipase A2: PLA2G4A (118979140); calcium-independent phospholipase A2: PLA2G6 (119002165); HRAS-like suppressor 3: 118991645, 118991681.
  Arachidonate => Prostaglandin G2. Arachidonate + 2 Oxygen <=> Prostaglandin G2 (R01590, EC 1.14.99.1). Catalysed by prostaglandin-endoperoxide synthase 1: PTGS1 (118995997); prostaglandin-endoperoxide synthase 2: PTGS2 (118979157).
  Prostaglandin G2 => Prostaglandin H2. Prostaglandin H2 + Acceptor + H2O <=> Prostaglandin G2 + Reduced acceptor (R00073, EC 1.14.99.1). Catalysed by prostaglandin-endoperoxide synthase 1: PTGS1; prostaglandin-endoperoxide synthase 2: PTGS2.
  Prostaglandin F2alpha => 15-Keto-prostaglandin F2alpha. Prostaglandin F2alpha + NAD+ <=> 15-Keto-prostaglandin F2alpha + NADH + H+ (R02683, EC 1.1.1.141). Catalysed by 15-hydroxyprostaglandin dehydrogenase (NAD): HPGD (118984312).
  Prostaglandin H2 <=> Prostaglandin E2 (R02265, EC 5.3.99.3). Catalysed by microsomal prostaglandin-E synthase 2: PTGES2 (118980269); microsomal prostaglandin-E synthase 1: PTGES (118980210); cytosolic prostaglandin-E synthase: PTGES3 (118975855).
  Prostaglandin E2 => (5Z,13E)-11alpha-Hydroxy-9,15-dioxoprost-5,13-dienoate. Prostaglandin E2 + NAD+ <=> (5Z,13E)-11alpha-Hydroxy-9,15-dioxoprost-5,13-dienoate + NADH + H+ (R02580, EC 1.1.1.141). Catalysed by 15-hydroxyprostaglandin dehydrogenase (NAD): HPGD.
  (5Z,13E)-11alpha-Hydroxy-9,15-dioxoprost-5,13-dienoate => (5Z)-11alpha-Hydroxy-9,15-dioxoprostanoate. (5Z)-11alpha-Hydroxy-9,15-dioxoprostanoate + NAD+ <=> (5Z,13E)-11alpha-Hydroxy-9,15-dioxoprost-5,13-dienoate + NADH + H+ (R04556, EC 1.3.1.48). Catalysed by prostaglandin reductase 3: PTGR3 (118979698); prostaglandin reductase 1: PTGR1 (118979655), 118983676; prostaglandin reductase 2: PTGR2 (118976783).
  (5Z,13E)-11alpha-Hydroxy-9,15-dioxoprost-5,13-dienoate => (5Z)-11alpha-Hydroxy-9,15-dioxoprostanoate. (5Z)-11alpha-Hydroxy-9,15-dioxoprostanoate + NADP+ <=> (5Z,13E)-11alpha-Hydroxy-9,15-dioxoprost-5,13-dienoate + NADPH + H+ (R04557, EC 1.3.1.48). Catalysed by prostaglandin reductase 3: PTGR3; prostaglandin reductase 1: PTGR1, 118983676; prostaglandin reductase 2: PTGR2.
  Prostaglandin E2 => Prostaglandin F2alpha. Prostaglandin F2alpha + NADP+ <=> Prostaglandin E2 + NADPH + H+ (R02581, EC 1.1.1.184, 1.1.1.189). Catalysed by carbonyl reductase 1: 118983273; carbonyl reductase 3: 118983274.
  Prostaglandin H2 <=> Prostaglandin D2 (R02266, EC 5.3.99.2). Catalysed by prostaglandin-H2 D-isomerase: PTGDS (118980156); prostaglandin-H2 D-isomerase / glutathione transferase: HPGDS (118987041).
  Prostaglandin D2 => 11-epi-Prostaglandin F2alpha. 11-epi-Prostaglandin F2alpha + NADP+ <=> Prostaglandin D2 + H+ + NADPH (R02799, EC 1.1.1.188). Catalysed by aldo-keto reductase family 1 member C3: 118977133.
  Prostaglandin H2 <=> Prostaglandin I2 (R02267, EC 5.3.99.4). Catalysed by prostacyclin synthase: PTGIS (118996479).
  Prostaglandin H2 <=> Thromboxane A2 (R02268, EC 5.3.99.5). Catalysed by thromboxane-A synthase: TBXAS1 (118989084).
  Arachidonate => 15(S)-HPETE. Arachidonate + Oxygen <=> 15(S)-HPETE (R01593, EC 1.13.11.33). Catalysed by arachidonate 15-lipoxygenase: ALOX15 (119001049).
  15(S)-HPETE => (15S)-15-Hydroxy-5,8,11-cis-13-trans-eicosatetraenoate. 2 Glutathione + 15(S)-HPETE <=> Glutathione disulfide + (15S)-15-Hydroxy-5,8,11-cis-13-trans-eicosatetraenoate + H2O (R07035, EC 1.11.1.12). Catalysed by phospholipid-hydroperoxide glutathione peroxidase: GPX4 (118984402).
  15(S)-HPETE <=> 15H-11,12-EETA (R07042, EC 1.14.14.1). Catalysed by cytochrome P450 family 2 subfamily C: 118988005, 118999525.
  15(S)-HPETE <=> 11H-14,15-EETA (R07043, EC 1.14.14.1). Catalysed by cytochrome P450 family 2 subfamily C: 118988005, 118999525.
  Arachidonate => 5(S)-HPETE. Arachidonate + Oxygen <=> 5(S)-HPETE (R01595, EC 1.13.11.34). Catalysed by arachidonate 5-lipoxygenase: ALOX5 (118994142).
  5(S)-HPETE => Leukotriene A4. 5(S)-HPETE <=> Leukotriene A4 + H2O (R03058, EC 1.13.11.34). Catalysed by arachidonate 5-lipoxygenase: ALOX5.
  Leukotriene A4 => Leukotriene B4. Leukotriene A4 + H2O <=> Leukotriene B4 (R03057, EC 3.3.2.6). Catalysed by leukotriene-A4 hydrolase: LTA4H (119002332).
  Leukotriene B4 => 12-Keto-leukotriene B4. Leukotriene B4 + NAD+ <=> 12-Keto-leukotriene B4 + H+ + NADH (R03863, EC 1.3.1.48). Catalysed by prostaglandin reductase 3: PTGR3; prostaglandin reductase 1: PTGR1, 118983676; prostaglandin reductase 2: PTGR2.
  Leukotriene B4 => 12-Keto-leukotriene B4. Leukotriene B4 + NADP+ <=> 12-Keto-leukotriene B4 + H+ + NADPH (R03864, EC 1.3.1.48). Catalysed by prostaglandin reductase 3: PTGR3; prostaglandin reductase 1: PTGR1, 118983676; prostaglandin reductase 2: PTGR2.
  Leukotriene A4 => Leukotriene C4. Leukotriene A4 + Glutathione <=> Leukotriene C4 (R03059, EC 4.4.1.20). Catalysed by leukotriene-C4 synthase: LTC4S (118995094).
  Leukotriene C4 => Leukotriene D4. Leukotriene C4 + H2O <=> Leukotriene D4 + L-Glutamate (R09875, EC 3.4.19.14). Catalysed by gamma-glutamyltranspeptidase / glutathione hydrolase / leukotriene-C4 hydrolase: GGT5 (119001892), GGT1 (119001893).
  5(S)-HPETE => 5(S)-HETE. 2 Glutathione + 5(S)-HPETE <=> Glutathione disulfide + 5(S)-HETE + H2O (R07034, EC 1.11.1.12). Catalysed by phospholipid-hydroperoxide glutathione peroxidase: GPX4.
  Arachidonate => 12(S)-HPETE. Arachidonate + Oxygen <=> 12(S)-HPETE (R01596, EC 1.13.11.31). Catalysed by arachidonate 12-lipoxygenase: ALOX12 (118979425).
  12(S)-HPETE <=> Hepoxilin A3 (R07039, EC 5.4.4.7). Catalysed by hydroperoxy icosatetraenoate dehydratase/isomerase: 118974644.
  12(S)-HPETE <=> Hepoxilin B3 (R07040, EC 5.4.4.7). Catalysed by hydroperoxy icosatetraenoate dehydratase/isomerase: 118974644.
  12(S)-HPETE => 12(S)-HETE. 2 Glutathione + 12(S)-HPETE <=> Glutathione disulfide + 12(S)-HETE + H2O (R13043, EC 1.11.1.12). Catalysed by phospholipid-hydroperoxide glutathione peroxidase: GPX4.
  12(S)-HPETE => 12-OxoETE. 12(S)-HPETE <=> 12-OxoETE + H2O (R13045, EC 4.2.1.152). Catalysed by hydroperoxy icosatetraenoate dehydratase/isomerase: 118974644.
  Arachidonate => 12(R)-HPETE. Arachidonate + Oxygen <=> 12(R)-HPETE (R07038, EC 1.13.11.-). Catalysed by arachidonate 12-lipoxygenase (R-type): 118974693.
  12(R)-HPETE => 12-OxoETE. 12(R)-HPETE <=> 12-OxoETE + H2O (R13044, EC 4.2.1.152). Catalysed by hydroperoxy icosatetraenoate dehydratase/isomerase: 118974644.
  Arachidonate => 20-HETE. Arachidonate + [Reduced NADPH---hemoprotein reductase] + Oxygen <=> 20-HETE + [Oxidized NADPH---hemoprotein reductase] + H2O (R07041, EC 1.14.14.80). Catalysed by long-chain fatty acid omega-monooxygenase: CYP2U1 (118977122).
  Arachidonate => 19(S)-HETE. Arachidonate + [Reduced NADPH---hemoprotein reductase] + Oxygen <=> 19(S)-HETE + [Oxidized NADPH---hemoprotein reductase] + H2O (R07046, EC 1.14.14.80). Catalysed by long-chain fatty acid omega-monooxygenase: CYP2U1.
  Arachidonate => 14,15-EET. Arachidonate + Oxygen + NADPH + H+ <=> 14,15-EET + NADP+ + H2O (R07048, EC 1.14.14.1). Catalysed by cytochrome P450 family 2 subfamily C: 118988005, 118999525.
  14,15-EET => 14,15-DHET. 14,15-EET + H2O <=> 14,15-DHET (R07108, EC 3.3.2.10). Catalysed by soluble epoxide hydrolase / lipid-phosphate phosphatase: EPHX2 (118984357).
  Arachidonate => 11,12-EET. Arachidonate + Oxygen + NADPH + H+ <=> 11,12-EET + NADP+ + H2O (R07050, EC 1.14.14.1). Catalysed by cytochrome P450 family 2 subfamily C: 118988005, 118999525.
  11,12-EET => 11,12-DHET. 11,12-EET + H2O <=> 11,12-DHET (R07109, EC 3.3.2.10). Catalysed by soluble epoxide hydrolase / lipid-phosphate phosphatase: EPHX2.
  Arachidonate => 8,9-EET. Arachidonate + Oxygen + NADPH + H+ <=> 8,9-EET + NADP+ + H2O (R07051, EC 1.14.14.1). Catalysed by cytochrome P450 family 2 subfamily C: 118988005, 118999525.
  8,9-EET => 8,9-DHET. 8,9-EET + H2O <=> 8,9-DHET (R07110, EC 3.3.2.10). Catalysed by soluble epoxide hydrolase / lipid-phosphate phosphatase: EPHX2.
  Arachidonate => 5,6-EET. Arachidonate + Oxygen + NADPH + H+ <=> 5,6-EET + NADP+ + H2O (R07052, EC 1.14.14.1). Catalysed by cytochrome P450 family 2 subfamily C: 118988005, 118999525.
  5,6-EET => 5,6-DHET. 5,6-EET + H2O <=> 5,6-DHET (R07111, EC 3.3.2.10). Catalysed by soluble epoxide hydrolase / lipid-phosphate phosphatase: EPHX2.
  Arachidonate => 16(R)-HETE. Arachidonate + Oxygen + NADPH + H+ <=> 16(R)-HETE + NADP+ + H2O (R07054, EC 1.14.14.1). Catalysed by cytochrome P450 family 2 subfamily C: 118988005, 118999525.

Name of this pathway: Arachidonic acid metabolism - Sturnira hondurensis
KEGG pathway shon00590
Class: Metabolism > Lipid metabolism
